S-adenosyl-L-methionine cycle I

Organism: Brachypodium distachyon
Source: BrachyCyc Gramene table (computationally predicted pathway/genome database)

Identifier: PWY-6151
Synonyms: SAM cycle; activated methyl cycle; AMC; S-adenosyl-L-methionine cycle I
Pathway class: S-adenosyl-L-methionine Biosynthesis
Linked pathways: autoinducer 2 -> autoinducer AI-2 biosynthesis I
Evidence in the reference record: experimental

Summary (from the reference record of this pathway):
Background

About 20% of the L-methionine pool is used as a building block of proteins. The rest is converted to S-adenosyl-L-methionine (SAM), the major methyl donor in the cell. When SAM donates its methyl group, it is converted to S-adenosyl-L-homocysteine (SAH). This molecule can be recycled back to SAM.

There are two main variants of this pathway, one found mostly in prokaryotes, while the other is found predominantly, but not exclusively, in eukaryotes. The main difference between the variants is the processing of SAH, the immediate product of methylation reactions.

About this pathway

In this pathway, SAH is first hydrolyzed to S-ribosyl-L-homocysteine by 5'-methylthioadenosine/S-adenosylhomocysteine nucleosidase, followed by conversion to L-homocysteine by S-ribosylhomocysteine lyase. The pathway continues with the methylation of L-homocysteine to L-methionine using a methyl group from a methylated folate. E. coli has both a cobalamin-dependent methionine synthase and a cobalamin-independent homocysteine transmethylase enzyme that can catalyze this reaction. 

Finally, the pathway is completed with the regeneration of SAM by methionine adenosyltransferase.

The metabolites of this pathway have been quantitatively profiled as a function of growth in wild-type and mtn or luxS mutant E. coli [PMID 20417170].

Reaction steps:
1. S-adenosyl-L-homocysteine + H2O => S-ribosyl-L-homocysteine + adenine (EC 3.2.2.9; ADENOSYLHOMOCYSTEINE-NUCLEOSIDASE-RXN)
   enzyme: unnamed (annotated "nucleoside metabolic process"), encoded by BRADI1G51720
2. S-ribosyl-L-homocysteine => L-homocysteine + autoinducer 2 (EC 4.4.1.21; RIBOSYLHOMOCYSTEINASE-RXN)
   no enzyme is linked to this step in the database
3. 5-methyltetrahydropteroyl tri-L-glutamate + L-homocysteine => tetrahydropteroyl tri-L-glutamate + L-methionine (EC 2.1.1.14; HOMOCYSMET-RXN)
   enzyme: unnamed (annotated "methionine biosynthetic process"), encoded by BRADI4G01200, BRADI1G13290
   enzyme: 5-methyltetrahydropteroyltriglutamate-homocysteine S-methyltransferase activity, encoded by BRADI3G07760
4. ATP + L-methionine + H2O => S-adenosyl-L-methionine + phosphate + diphosphate (EC 2.5.1.6; S-ADENMETSYN-RXN)
   enzyme: methionine adenosyltransferase activity, encoded by BRADI2G11250, BRADI2G12160, BRADI2G12150
   enzyme: ORF, encoded by BRADI1G45890

Genes (8): BRADI1G51720, BRADI4G01200, BRADI1G13290, BRADI3G07760, BRADI2G11250, BRADI2G12160, BRADI1G45890, BRADI2G12150
